# Glycerolipid metabolism - Serinicoccus hydrothermalis
KEGG pathway serj00561
Organism: Serinicoccus hydrothermalis (Prokaryotes > Bacteria > Actinomycetota > Serinicoccus)
Projected from a reference pathway through KEGG orthologs, so not all of it need apply to this organism.
Class: Metabolism > Lipid metabolism

Sulfoquinovosyldiacylglycerol (SQDG) biosynthesis, glucose-1P => SQDG (module M01048, partly present):
(1) D-Glucose 1-phosphate => UDP-glucose. Reaction R00289. No gene is listed for this step.
(2) UDP-glucose => UDP-6-sulfoquinovose. UDP-glucose + Sulfite <=> UDP-6-sulfoquinovose + H2O (R05775, EC 3.13.1.1). Catalysed by UDP-sulfoquinovose synthase: SGUI_2753.
(3) UDP-6-sulfoquinovose + 1,2-Diacyl-sn-glycerol => Sulfoquinovosyldiacylglycerol. UDP-6-sulfoquinovose + 1,2-Diacyl-sn-glycerol <=> Sulfoquinovosyldiacylglycerol + UDP (R06867). Catalysed by sulfoquinovosyltransferase: SGUI_2752.

Further reactions:
* 1-Acyl-sn-glycerol 3-phosphate => Phosphatidate. Phosphatidate + CoA <=> 1-Acyl-sn-glycerol 3-phosphate + Acyl-CoA (R02241, EC 2.3.1.51). Catalysed by 1-acyl-sn-glycerol-3-phosphate acyltransferase: SGUI_0811, SGUI_1521.
* sn-Glycerol 3-phosphate => Glycerol. sn-Glycerol 3-phosphate + H2O <=> Glycerol + Orthophosphate (R00841, EC 3.1.3.21). Catalysed by glycerol-1-phosphatase: SGUI_0161.
* Glycerol => sn-Glycerol 3-phosphate. ATP + Glycerol <=> ADP + sn-Glycerol 3-phosphate (R00847, EC 2.7.1.30). Catalysed by glycerol kinase: SGUI_0003.
* 1,2-Diacyl-sn-glycerol => Phosphatidate. ATP + 1,2-Diacyl-sn-glycerol <=> ADP + Phosphatidate (R02240, EC 2.7.1.107). Catalysed by diacylglycerol kinase (ATP): SGUI_0344, SGUI_0574.
* 1,2-Diacyl-sn-glycerol => 3-D-Glucosyl-1,2-diacylglycerol. UDP-glucose + 1,2-Diacyl-sn-glycerol <=> UDP + 3-D-Glucosyl-1,2-diacylglycerol (R02689, EC 2.4.1.336). Catalysed by 1,2-diacylglycerol 3-beta-glucosyltransferase: SGUI_1820.
* Digalactosyl-diacylglycerol => 1,2-Diacyl-3-beta-D-galactosyl-sn-glycerol. Digalactosyl-diacylglycerol + H2O <=> 1,2-Diacyl-3-beta-D-galactosyl-sn-glycerol + D-Galactose (R04470, EC 3.2.1.22). Catalysed by alpha-galactosidase: SGUI_0472.
* Glycerone => Glycerone phosphate. Phosphoenolpyruvate + Glycerone <=> Pyruvate + Glycerone phosphate (R01012, EC 2.7.1.121). Catalysed by phosphoenolpyruvate---glycerone phosphotransferase subunit DhaK: SGUI_0072; phosphoenolpyruvate---glycerone phosphotransferase subunit DhaL: SGUI_0073.
* D-Glyceraldehyde <=> D-Glycerate. D-Glyceraldehyde + NAD+ + H2O <=> D-Glycerate + NADH + H+ (R01752, EC 1.2.1.3). Catalysed by aldehyde dehydrogenase (NAD+): SGUI_0786, SGUI_1271.
* D-Glycerate => 2-Phospho-D-glycerate. D-Glycerate + ATP <=> 2-Phospho-D-glycerate + ADP (R08572, EC 2.7.1.165). Catalysed by glycerate 2-kinase: SGUI_0834, SGUI_2468.
* Glycerol <=> D-Glyceraldehyde. Glycerol + NADP+ <=> D-Glyceraldehyde + NADPH + H+ (R01041, EC 1.1.1.2). Catalysed by alcohol dehydrogenase (NADP+): SGUI_0937.
